Protein modification > lipidation > glycophosphatidylinositol (GPI) anchor addition > GPI pre-assembly > mannosyltransferase-I complex
Fragaria vesca, MapMan bin assignment (PLAZA 5.0)

Identifier: 18.3.4.1.3
Parent bin: Protein modification > lipidation > glycophosphatidylinositol (GPI) anchor addition > GPI pre-assembly
Child terms with annotated genes: Protein modification > lipidation > glycophosphatidylinositol (GPI) anchor addition > GPI pre-assembly > mannosyltransferase-I complex > alpha-1,4-mannosyltransferase component PIG-M (1); Protein modification > lipidation > glycophosphatidylinositol (GPI) anchor addition > GPI pre-assembly > mannosyltransferase-I complex > stabilizing component PIG-X (1)

Protein modification > lipidation > glycophosphatidylinositol (GPI) anchor addition > GPI pre-assembly > mannosyltransferase-I complex > alpha-1,4-mannosyltransferase component PIG-M (1):
FvH4_2g15820

Protein modification > lipidation > glycophosphatidylinositol (GPI) anchor addition > GPI pre-assembly > mannosyltransferase-I complex > stabilizing component PIG-X (1):
FvH4_5g22760
